Organism: Capsella rubella
Source: PlantRegMap
Method: promoter motif matches that lie in conserved elements or pass the FunTFBS conservation filter

Targets with a functional binding site (FunTFBS) (84):
Carubv10022776m.g, Carubv10013777m.g, Carubv10005767m.g, Carubv10015003m.g, Carubv10026076m.g, Carubv10009235m.g, Carubv10022783m.g, Carubv10012854m.g, Carubv10004331m.g, Carubv10025988m.g, Carubv10002932m.g, Carubv10002029m.g, Carubv10025156m.g, Carubv10001361m.g, Carubv10013229m.g, Carubv10025415m.g, Carubv10017609m.g, Carubv10001400m.g, Carubv10015042m.g, Carubv10010037m.g, Carubv10018758m.g, Carubv10002071m.g, Carubv10001249m.g, Carubv10018870m.g, Carubv10000836m.g,
Carubv10010521m.g, Carubv10013792m.g, Carubv10027210m.g, Carubv10019099m.g, Carubv10013478m.g, Carubv10022824m.g, Carubv10008868m.g, Carubv10010793m.g, Carubv10012284m.g, Carubv10012379m.g, Carubv10014974m.g, Carubv10018259m.g, Carubv10002178m.g, Carubv10000508m.g, Carubv10002530m.g, Carubv10023195m.g, Carubv10023130m.g, Carubv10009762m.g, Carubv10005570m.g, Carubv10006188m.g, Carubv10013515m.g, Carubv10014090m.g, Carubv10015068m.g, Carubv10000915m.g, Carubv10015463m.g,
Carubv10013450m.g, Carubv10009960m.g, Carubv10011531m.g, Carubv10021874m.g, Carubv10018340m.g, Carubv10024144m.g, Carubv10016962m.g, Carubv10004237m.g, Carubv10000921m.g, Carubv10014984m.g, Carubv10026819m.g, Carubv10013625m.g, Carubv10004834m.g, Carubv10017503m.g, Carubv10027536m.g, Carubv10022774m.g, Carubv10005004m.g, Carubv10007847m.g, Carubv10021904m.g, Carubv10007603m.g, Carubv10021044m.g, Carubv10022574m.g, Carubv10003876m.g, Carubv10022865m.g, Carubv10024936m.g,
Carubv10024829m.g, Carubv10005890m.g, Carubv10008781m.g, Carubv10028423m.g, Carubv10020901m.g, Carubv10009701m.g, Carubv10015786m.g, Carubv10013171m.g, Carubv10022495m.g

Targets with a motif in a conserved element (163):
Carubv10008996m.g, Carubv10003931m.g, Carubv10011992m.g, Carubv10021525m.g, Carubv10016068m.g, Carubv10007293m.g, Carubv10016651m.g, Carubv10013924m.g, Carubv10019617m.g, Carubv10021451m.g, Carubv10018681m.g, Carubv10002124m.g, Carubv10026905m.g, Carubv10001790m.g, Carubv10009652m.g, Carubv10028600m.g, Carubv10008319m.g, Carubv10022866m.g, Carubv10020733m.g, Carubv10002303m.g, Carubv10028158m.g, Carubv10027361m.g, Carubv10004652m.g, Carubv10015239m.g, Carubv10023669m.g,
Carubv10010469m.g, Carubv10006862m.g, Carubv10006709m.g, Carubv10000782m.g, Carubv10021388m.g, Carubv10004493m.g, Carubv10016892m.g, Carubv10010757m.g, Carubv10004040m.g, Carubv10027087m.g, Carubv10021954m.g, Carubv10024700m.g, Carubv10026928m.g, Carubv10014462m.g, Carubv10017276m.g, Carubv10016242m.g, Carubv10003760m.g, Carubv10012246m.g, Carubv10000983m.g, Carubv10012901m.g, Carubv10008479m.g, Carubv10016785m.g, Carubv10009983m.g, Carubv10020107m.g, Carubv10004216m.g,
Carubv10003727m.g, Carubv10027730m.g, Carubv10021639m.g, Carubv10000490m.g, Carubv10028017m.g, Carubv10005792m.g, Carubv10006999m.g, Carubv10013038m.g, Carubv10006222m.g, Carubv10024198m.g, Carubv10013192m.g, Carubv10016664m.g, Carubv10014812m.g, Carubv10006239m.g, Carubv10022346m.g, Carubv10026227m.g, Carubv10000488m.g, Carubv10015078m.g, Carubv10003710m.g, Carubv10024028m.g, Carubv10000362m.g, Carubv10009549m.g, Carubv10001098m.g, Carubv10003515m.g, Carubv10009306m.g,
Carubv10010952m.g, Carubv10013068m.g, Carubv10000940m.g, Carubv10024094m.g, Carubv10002465m.g, Carubv10025670m.g, Carubv10026566m.g, Carubv10002460m.g, Carubv10011763m.g, Carubv10005895m.g, Carubv10020269m.g, Carubv10022653m.g, Carubv10024818m.g, Carubv10012759m.g, Carubv10025061m.g, Carubv10019674m.g, Carubv10015693m.g, Carubv10001681m.g, Carubv10027740m.g, Carubv10001487m.g, Carubv10028496m.g, Carubv10019795m.g, Carubv10020845m.g, Carubv10018002m.g, Carubv10011689m.g,
Carubv10016997m.g, Carubv10018950m.g, Carubv10022803m.g, Carubv10010391m.g, Carubv10013156m.g, Carubv10015745m.g, Carubv10003758m.g, Carubv10005355m.g, Carubv10012574m.g, Carubv10018317m.g, Carubv10022154m.g, Carubv10018280m.g, Carubv10025117m.g, Carubv10019137m.g, Carubv10007365m.g, Carubv10025396m.g, Carubv10001188m.g, Carubv10015112m.g, Carubv10014764m.g, Carubv10012446m.g, Carubv10015464m.g, Carubv10012635m.g, Carubv10019921m.g, Carubv10012207m.g, Carubv10014408m.g,
Carubv10020816m.g, Carubv10008372m.g, Carubv10004023m.g, Carubv10015321m.g, Carubv10009715m.g, Carubv10021633m.g, Carubv10021491m.g, Carubv10003331m.g, Carubv10002516m.g, Carubv10022968m.g, Carubv10027999m.g, Carubv10022799m.g, Carubv10013782m.g, Carubv10012642m.g, Carubv10006423m.g, Carubv10022421m.g, Carubv10017483m.g, Carubv10027986m.g, Carubv10011254m.g, Carubv10014610m.g, Carubv10026860m.g, Carubv10012643m.g, Carubv10012029m.g, Carubv10017704m.g, Carubv10012760m.g,
Carubv10021666m.g, Carubv10007507m.g, Carubv10028484m.g, Carubv10027667m.g, Carubv10013646m.g, Carubv10006072m.g, Carubv10017731m.g, Carubv10000120m.g, Carubv10023673m.g, Carubv10028628m.g, Carubv10017032m.g, Carubv10001172m.g, Carubv10007731m.g

Regulon: Carubv10006567m.g targets
